Pathway: Riboflavin metabolism - Thermodesulfovibrio autotrophicus
KEGG pathway taut00740
Organism: Thermodesulfovibrio autotrophicus (Prokaryotes > Bacteria > Nitrospirota > Thermodesulfovibrio)
Projected from a reference pathway through KEGG orthologs, so not all of it need apply to this organism.
Class: Metabolism > Metabolism of cofactors and vitamins

Riboflavin biosynthesis, plants and bacteria, GTP => riboflavin/FMN/FAD (module M00125, partly present)
1. GTP => 2,5-Diamino-6-(5-phospho-D-ribosylamino)pyrimidin-4(3H)-one. GTP + 4 H2O <=> Formate + 2,5-Diamino-6-(5-phospho-D-ribosylamino)pyrimidin-4(3H)-one + 2 Orthophosphate (R00425, EC 3.5.4.25). Catalysed by 3,4-dihydroxy 2-butanone 4-phosphate synthase / GTP cyclohydrolase II: V4D30_06725.
2. 2,5-Diamino-6-(5-phospho-D-ribosylamino)pyrimidin-4(3H)-one => 5-Amino-6-(5'-phosphoribosylamino)uracil. 2,5-Diamino-6-(5-phospho-D-ribosylamino)pyrimidin-4(3H)-one + H2O <=> 5-Amino-6-(5'-phosphoribosylamino)uracil + Ammonia (R03459, EC 3.5.4.26). Catalysed by diaminohydroxyphosphoribosylaminopyrimidine deaminase / 5-amino-6-(5-phosphoribosylamino)uracil reductase: ribD (V4D30_00440).
3. 5-Amino-6-(5'-phosphoribosylamino)uracil => 5-Amino-6-(5'-phospho-D-ribitylamino)uracil. 5-Amino-6-(5'-phospho-D-ribitylamino)uracil + NADP+ <=> 5-Amino-6-(5'-phosphoribosylamino)uracil + NADPH + H+ (R03458, EC 1.1.1.193). Catalysed by diaminohydroxyphosphoribosylaminopyrimidine deaminase / 5-amino-6-(5-phosphoribosylamino)uracil reductase: ribD.
4. 5-Amino-6-(5'-phospho-D-ribitylamino)uracil => 5-Amino-6-(1-D-ribitylamino)uracil. Reaction R07280. No gene is listed for this step.
5. New starting compound: D-Ribulose 5-phosphate => L-3,4-Dihydroxybutan-2-one 4-phosphate. D-Ribulose 5-phosphate <=> L-3,4-Dihydroxybutan-2-one 4-phosphate + Formate (R07281, EC 4.1.99.12). Catalysed by 3,4-dihydroxy 2-butanone 4-phosphate synthase / GTP cyclohydrolase II: V4D30_06725.
6. 5-Amino-6-(1-D-ribitylamino)uracil + L-3,4-Dihydroxybutan-2-one 4-phosphate => 6,7-Dimethyl-8-(D-ribityl)lumazine. 5-Amino-6-(1-D-ribitylamino)uracil + L-3,4-Dihydroxybutan-2-one 4-phosphate <=> 6,7-Dimethyl-8-(D-ribityl)lumazine + 2 H2O + Orthophosphate (R04457, EC 2.5.1.78). Catalysed by 6,7-dimethyl-8-ribityllumazine synthase: ribE (V4D30_05970).
7. 6,7-Dimethyl-8-(D-ribityl)lumazine => Riboflavin. 2 6,7-Dimethyl-8-(D-ribityl)lumazine <=> Riboflavin + 5-Amino-6-(1-D-ribitylamino)uracil (R00066, EC 2.5.1.9). Catalysed by riboflavin synthase: V4D30_03615.
8. Riboflavin => FMN. ATP + Riboflavin <=> ADP + FMN (R00549, EC 2.7.1.26). Catalysed by riboflavin kinase / FMN adenylyltransferase: V4D30_02030.
9. FMN => FAD. ATP + FMN <=> Diphosphate + FAD (R00161, EC 2.7.7.2). Catalysed by riboflavin kinase / FMN adenylyltransferase: V4D30_02030.

Further reactions
* Dimethylallyl phosphate + Reduced FMN => Prenylated FMNH2. Dimethylallyl phosphate + Reduced FMN <=> Prenylated FMNH2 + Orthophosphate (R11225, EC 2.5.1.129). Catalysed by flavin prenyltransferase: V4D30_01705.
* Dimethylallyl diphosphate => Dimethylallyl phosphate. Dimethylallyl diphosphate + H2O <=> Dimethylallyl phosphate + Orthophosphate (R12896, EC 3.6.1.-). Catalysed by ADP-ribose diphosphatase: V4D30_03450.
